S-adenosyl-L-methionine biosynthesis in Devosia equisanguinis

Class: Amino-acid biosynthesis. Proteins placed by automatic annotation (unreviewed entries).

Other members. Genes: metK (DEVEQU_00243, A0A447I6P4)
